Pathway: Lipopolysaccharide biosynthesis - Flavobacterium nakdongense
KEGG pathway fnd00540
Organism: Flavobacterium nakdongense (Prokaryotes > Bacteria > Bacteroidota > Flavobacterium)
Genes are placed on KEGG's reference pathway by orthology. The organism may not use every step.
Only part of this genome's gene assignments is listed here.
Class: Metabolism > Glycan biosynthesis and metabolism

Reactions
- UDP-N-acetyl-alpha-D-glucosamine => UDP-3-O-(3-hydroxytetradecanoyl)-N-acetylglucosamine. (3R)-3-Hydroxytetradecanoyl-[acyl-carrier protein] + UDP-N-acetyl-alpha-D-glucosamine <=> Acyl-carrier protein + UDP-3-O-(3-hydroxytetradecanoyl)-N-acetylglucosamine (R04567, EC 2.3.1.129). Catalysed by UDP-N-acetylglucosamine acyltransferase: lpxA (RF683_04845).
- UDP-3-O-(3-hydroxytetradecanoyl)-N-acetylglucosamine => UDP-3-O-(3-hydroxytetradecanoyl)-D-glucosamine. UDP-3-O-(3-hydroxytetradecanoyl)-N-acetylglucosamine + H2O <=> UDP-3-O-(3-hydroxytetradecanoyl)-D-glucosamine + Acetate (R04587, EC 3.5.1.108). Catalysed by UDP-3-O-[3-hydroxymyristoyl] N-acetylglucosamine deacetylase / 3-hydroxyacyl-[acyl-carrier-protein] dehydratase: RF683_04850.
- UDP-2,3-bis(3-hydroxytetradecanoyl)glucosamine + Lipid X => Lipid A disaccharide. UDP-2,3-bis(3-hydroxytetradecanoyl)glucosamine + Lipid X <=> UDP + Lipid A disaccharide (R04606, EC 2.4.1.182). Catalysed by lipid-A-disaccharide synthase: lpxB (RF683_09325).
- Lipid A disaccharide => 2,3,2'3'-Tetrakis(3-hydroxytetradecanoyl)-D-glucosaminyl-1,6-beta-D-glucosamine 1,4'-bisphosphate. ATP + Lipid A disaccharide <=> ADP + 2,3,2'3'-Tetrakis(3-hydroxytetradecanoyl)-D-glucosaminyl-1,6-beta-D-glucosamine 1,4'-bisphosphate (R04657, EC 2.7.1.130). Catalysed by tetraacyldisaccharide 4'-kinase: lpxK (RF683_02555).
